XMP biosynthesis via de novo pathway in Linnemannia elongata AG-77

Class: Purine metabolism. Proteins placed by automatic annotation (unreviewed entries).

Sub-pathway: XMP from IMP
Step 1 of 1: IMP dehydrogenase (EC 1.1.1.205). Genes: K457DRAFT_95033 (A0A197JXW2)
  IMP + NAD(+) + H2O = XMP + NADH + H(+) [RHEA:11708]
